# Other glycan degradation - Agelaius tricolor (tricolored blackbird)
KEGG pathway atrc00511
Organism: Agelaius tricolor (tricolored blackbird) (Eukaryotes > Animals > Birds > Passeriformes)
Genes are placed on KEGG's reference pathway by orthology. The organism may not use every step.
Only part of this genome's gene assignments is listed here.
Class: Metabolism > Glycan biosynthesis and metabolism

Genes:
  NEU1 (139586857): sialidase-1 [K01186; EC 3.2.1.18]
  MAN2C1 (139596976): alpha-mannosidase [K01191; EC 3.2.1.24]
  MANBA (139592252): beta-mannosidase [K01192; EC 3.2.1.25]
  FUCA2 (139593461): alpha-L-fucosidase [K01206; EC 3.2.1.51]
  FUCA1 (139602918): alpha-L-fucosidase [K01206; EC 3.2.1.51]
  ENGASE (139602003): mannosyl-glycoprotein endo-beta-N-acetylglucosaminidase [K01227; EC 3.2.1.96]
  AGA (139592373): N4-(beta-N-acetylglucosaminyl)-L-asparaginase [K01444; EC 3.5.1.26]
  GLB1 (139591199): beta-galactosidase [K12309; EC 3.2.1.23]
  MAN2B1 (139585916): lysosomal alpha-mannosidase [K12311; EC 3.2.1.24]
  MAN2B2 (139599700): epididymis-specific alpha-mannosidase [K12312; EC 3.2.1.24]
  NEU3 (139585256): sialidase-2/3/4 [K12357; EC 3.2.1.18]
  NEU4 (139594799): sialidase-2/3/4 [K12357; EC 3.2.1.18]
  NEU2 (139594857): sialidase-2/3/4 [K12357; EC 3.2.1.18]
  HEXB (139589098): hexosaminidase [K12373; EC 3.2.1.52]
  HEXA (139597019): hexosaminidase [K12373; EC 3.2.1.52]
  139598418: hexosaminidase [K14459; EC 3.2.1.52]
  HEXD (139602650): hexosaminidase [K14459; EC 3.2.1.52]
  139589307: non-lysosomal glucosylceramidase [K17108; EC 3.2.1.45]
